Organism: Sulfitobacter noctilucicola. Proteins placed by automatic annotation (unreviewed entries).

Sub-pathway: betaine aldehyde from choline (cytochrome c reductase route)
Step 1 of 1: choline dehydrogenase (EC 1.1.99.1). Genes: GGR93_002270 (A0A7W6MA67)
  choline + A = betaine aldehyde + AH2 [RHEA:17433]

Sub-pathway: betaine from betaine aldehyde
Step 1 of 1: betaine-aldehyde dehydrogenase (EC 1.2.1.8). Genes: betB (GGR93_002271, A0A7W6M9D2)
  betaine aldehyde + NAD(+) + H2O = glycine betaine + NADH + 2 H(+) [RHEA:15305]

Not placed at a step:
Other members. Genes: betI (GGR93_002273, A0A7W6Q3R8)

Pathway: betaine biosynthesis via choline pathway (amine and polyamine biosynthesis) in Sulfitobacter noctilucicola.
